CTP biosynthesis via salvage pathway in Rodentibacter genomosp. 2

Class: Pyrimidine metabolism. Proteins placed by automatic annotation (unreviewed entries).

Sub-pathway: CTP from cytidine
Step 1 of 3: uridine/cytidine kinase (EC 2.7.1.48). Genes: udk (BKK55_03425, A0A1V3JMV7)
  cytidine + ATP = CMP + ADP + H(+) [RHEA:24674]
  uridine + ATP = UMP + ADP + H(+) [RHEA:16825]
